Carbohydrate-active enzymes of one genome, by CAZy family (locus or protein name [GenBank protein]).
GlycosylTransferases (GT) in 3 proteins

GT2 (2): crov247 [ADO67280.1]; crov269 [ADO67302.1]
GTnc (1): crov260 [ADO67293.1]

Together, these records describe Cafeteria roenbergensis virus BV-PW1.